A KEGG organism pathway
Organism: Miniopterus natalensis (Natal long-fingered bat) (Eukaryotes > Animals > Mammals > Chiroptera)
Genes are placed on KEGG's reference pathway by orthology. The organism may not use every step.

[Interactions and regulation (reference wiring, genes placed by orthology)]
  CRH activates CRHR1/CRHR2.
  CRHR1/CRHR2 activates GNAS/107529353 [GNAS].
  GNAS/107529353 [GNAS] activates ADCY1 group (ADCY1, ADCY2, ADCY3, ADCY4, ADCY5, ADCY6, ADCY7, ADCY8, ADCY9).
  ADCY1 group activates 3',5'-Cyclic AMP.
  3',5'-Cyclic AMP activates PRKACB/PRKACA.
  PRKACB/PRKACA activates CACNA1C group (CACNA1C, CACNA1D, CACNA1F, CACNA1S).
  PRKACB/PRKACA activates RAP1A/RAP1B and CREB1 group (CREB1, ATF2, ATF4, CREB3L3, CREB3L1, CREB3L4, CREB3L2, CREB3, CREB5, ATF6B) by phosphorylation.
  RAP1A/RAP1B activates BRAF.
  BRAF activates MAP2K1/MAP2K2 by phosphorylation.
  MAP2K1/MAP2K2 activates MAPK1/MAPK3 by phosphorylation.
  MAPK1/MAPK3 activates NR4A1 by phosphorylation.
  The complex of MEN1 + ASH2L group (ASH2L, RBBP5, WDR5, WDR5B, KMT2D) induces expression of CDKN2C, CDKN2B and CDKN1B.
  CDKN2B inhibits the complex of CCND1 + CDK4/CDK6.
  The complex of CCND1 + CDK4/CDK6 phosphorylates RB1.
  RB1 has lost its interaction with E2F1/E2F2/E2F3.
  CDKN2C inhibits the complex of CCND1 + CDK4/CDK6.
  CDKN1B inhibits the complex of CDK2 + CCNE2/CCNE1.
  The complex of CDK2 + CCNE2/CCNE1 phosphorylates RB1.
  RASD1 has lost its interaction with GNAI1/GNAI2/GNAI3.
  GNAI1/GNAI2/GNAI3 inhibits ADCY1 group.
  Calcium cation activates CAMK2D group (CAMK2D, CAMK2A, CAMK2B, CAMK2G).
  CAMK2D group activates RAP1A/RAP1B.
  2,3,7,8-Tetrachlorodibenzodioxin binds the complex of AHR + AIPL1/AIP.
  The complex of AHR + ARNT induces expression of CDKN1B.
  CDKN1A inhibits the complex of CDK2 + CCNE2/CCNE1.
  USP8 activates EGFR.
  EGFR indirectly activates MAPK1/MAPK3.
  AGT activates AGTR1.
  AGTR1 activates GNAQ/GNA11.
  GNAQ/GNA11 activates PLCB4 group (PLCB4, PLCB1, PLCB3, PLCB2).
  PLCB4 group activates D-myo-Inositol 1,4,5-trisphosphate.
  D-myo-Inositol 1,4,5-trisphosphate activates ITPR1/ITPR2/ITPR3.
  MC2R activates GNAS/107529353 [GNAS].
  PRKACB/PRKACA inhibits KCNK2.
  PRKACB/PRKACA activates NR5A1, NR4A1, SP1, PBX1 and CREB1 group.
  NR5A1 induces expression of CYP11B2, CYP17A1, STAR and NCEH1.
  CREB1 group induces expression of STAR, CYP11B2, CYP17A1 and NCEH1.
  PBX1 induces expression of CYP11B2, CYP17A1, STAR and NCEH1.
  SP1 induces expression of CYP11B2, CYP17A1, STAR and NCEH1.
  NR4A1 induces expression of CYP11B2, CYP17A1, STAR and NCEH1.
  Calcium cation inhibits KCNK2.
  WNT2 group (WNT2, WNT2B, WNT3A, WNT3, WNT4, WNT5A, WNT5B, WNT6, WNT7B, WNT7A, WNT8A, WNT8B, WNT9A, WNT9B, WNT10A, WNT10B, WNT11, WNT16, WNT1) activates FZD7 group (FZD7, FZD1, FZD2, FZD3, FZD4, FZD5, FZD8, FZD6, FZD9, FZD10).
  FZD7 group activates DVL3/DVL1/DVL2.
  DVL3/DVL1/DVL2 inhibits GSK3B.
  GSK3B inhibits the complex of APC2/APC + AXIN1/AXIN2 + CTNNB1 by phosphorylation.
  The complex of APC2/APC + AXIN1/AXIN2 + CTNNB1 activates TCF7 group (TCF7, TCF7L1, TCF7L2, LEF1).

[Genes]
  HSD3B2 (107545288): 3 beta-hydroxysteroid dehydrogenase/Delta 5-->4-isomerase type 2 [K00070; EC 1.1.1.145, 5.3.3.1]
  WNT2 (107524863): protein Wnt-2 [K00182]
  WNT2B (107545293): protein Wnt-2b [K00182]
  WNT3A (107529919): protein Wnt-3a [K00312]
  WNT3 (107530219): proto-oncogene Wnt-3 [K00312]
  WNT4 (107538446): protein Wnt-4 [K00408]
  WNT5A (107530635): protein Wnt-5a [K00444]
  WNT5B (107546464): protein Wnt-5b isoform X1 [K00444]
  WNT6 (107524769): protein Wnt-6 [K00445]
  CYP11B2 (107542744): cytochrome P450 11B1, mitochondrial-like isoform X1 [K00497; EC 1.14.15.4]
  CYP11A1 (107535212): cholesterol side-chain cleavage enzyme, mitochondrial [K00498; EC 1.14.15.6]
  CYP17A1 (107542528): steroid 17-alpha-hydroxylase/17,20 lyase [K00512; EC 1.14.14.19, 1.14.14.32]
  CYP21A2 (107538945): steroid 21-hydroxylase [K00513; EC 1.14.14.16]
  WNT7B (107534839): protein Wnt-7b [K00572]
  WNT7A (107537987): protein Wnt-7a isoform X1 [K00572]
  WNT8A (107530103): protein Wnt-8a [K00714]
  WNT8B (107542524): protein Wnt-8b [K00714]
  WNT9A (107529865): protein Wnt-9a [K01064]
  WNT9B (107530990): protein Wnt-9b [K01064]
  WNT10A (107524821): protein Wnt-10a [K01357]
  WNT10B (107528238): protein Wnt-10b [K01357]
  WNT11 (107524451): protein Wnt-11 [K01384]
  WNT16 (107537386): protein Wnt-16 isoform X1 [K01558]
  FH (107524230): fumarate hydratase, mitochondrial [K01679; EC 4.2.1.2]
  APC2 (107534581): adenomatous polyposis coli protein 2 [K02085]
  APC (107546495): adenomatous polyposis coli protein isoform X1 [K02085]
  CDK4 (107546223): cyclin-dependent kinase 4 [K02089; EC 2.7.11.22]
  CDK6 (107541691): cyclin-dependent kinase 6 [K02091; EC 2.7.11.22]
  CTNNB1 (107524266): catenin beta-1 [K02105]
  AXIN1 (107539654): axin-1 isoform X1 [K02157]
  CDK2 (107538223): cyclin-dependent kinase 2 isoform X1 [K02206; EC 2.7.11.22]
  FZD2 (107528834): frizzled-2 [K02235]
  FZD3 (107537768): frizzled-3 isoform X1 [K02329]
  DVL3 (107541116): segment polarity protein dishevelled homolog DVL-3 [K02353]
  DVL1 (107543696): segment polarity protein dishevelled homolog DVL-1 [K02353]
  DVL2 (107544485): segment polarity protein dishevelled homolog DVL-2 [K02353]
  FZD4 (107532452): frizzled-4 isoform X1 [K02354]
  FZD5 (107524716): frizzled-5 [K02375]
  FZD8 (107525076): frizzled-8 [K02375]
  FZD6 (107546030): frizzled-6 isoform X1 [K02376]
  FZD7 (107533927): frizzled-7 [K02432]
  FZD1 (107541653): frizzled-1 [K02432]
  TCF7 (107525397): transcription factor 7 isoform X1 [K02620]
  FZD9 (107526557): frizzled-9 [K02842]
  FZD10 (107529641): frizzled-10 [K02842]
  GSK3B (107527219): glycogen synthase kinase-3 beta isoform X1 [K03083; EC 2.7.11.26]
  WNT1 (107528239): proto-oncogene Wnt-1 [K03209]
  AGTR1 (107544042): type-1 angiotensin II receptor [K04166]
  MC2R (107525239): adrenocorticotropic hormone receptor [K04200]
  PRKACB (107543188): cAMP-dependent protein kinase catalytic subunit beta isoform X1 [K04345; EC 2.7.11.11]
  PRKACA (107544336): cAMP-dependent protein kinase catalytic subunit alpha [K04345; EC 2.7.11.11]
  RAP1A (107545324): ras-related protein Rap-1A [K04353]
  EGFR (107525996): epidermal growth factor receptor isoform X1 [K04361; EC 2.7.10.1]
  BRAF (107531103): serine/threonine-protein kinase B-raf isoform X1 [K04365; EC 2.7.11.1]
  MAP2K1 (107533801): dual specificity mitogen-activated protein kinase kinase 1 [K04368; EC 2.7.12.2]
  MAP2K2 (107525695): dual specificity mitogen-activated protein kinase kinase 2 [K04369; EC 2.7.12.2]
  MAPK1 (107530451): mitogen-activated protein kinase 1 [K04371; EC 2.7.11.24]
  MAPK3 (107541504): LOW QUALITY PROTEIN: mitogen-activated protein kinase 3 [K04371; EC 2.7.11.24]
  ATF4 (107531265): cyclic AMP-dependent transcription factor ATF-4 [K04374]
  AXIN2 (107538303): axin-2 isoform X1 [K04385]
  ATF2 (107532468): cyclic AMP-dependent transcription factor ATF-2 isoform X1 [K04450]
  NR4A1 (107528285): nuclear receptor subfamily 4 group A member 1 [K04465]
  TCF7L1 (107528616): transcription factor 7-like 1 [K04490]
  TCF7L2 (107536455): transcription factor 7-like 2 isoform X1 [K04491]
  LEF1 (107538292): lymphoid enhancer-binding factor 1 isoform X1 [K04492]
  CCND1 (107537434): G1/S-specific cyclin-D1 [K04503]
  CAMK2D (107527851): calcium/calmodulin-dependent protein kinase type II subunit delta isoform X1 [K04515; EC 2.7.11.17]
  CAMK2A (107535228): calcium/calmodulin-dependent protein kinase type II subunit alpha isoform X1 [K04515; EC 2.7.11.17]
  CAMK2B (107542053): calcium/calmodulin-dependent protein kinase type II subunit beta [K04515; EC 2.7.11.17]
  CAMK2G (107545830): calcium/calmodulin-dependent protein kinase type II subunit gamma isoform X1 [K04515; EC 2.7.11.17]
  CRHR1 (107530260): corticotropin-releasing factor receptor 1 isoform X1 [K04578]
  CRHR2 (107544382): corticotropin-releasing factor receptor 2 [K04579]
  GNAI1 (107540752): guanine nucleotide-binding protein G(i) subunit alpha-1 [K04630]
  GNAI2 (107545079): guanine nucleotide-binding protein G(i) subunit alpha-2 [K04630]
  GNAI3 (107545320): guanine nucleotide-binding protein G(k) subunit alpha [K04630]
  GNAS (107529329): guanine nucleotide-binding protein G(s) subunit alpha isoforms short isoform X1 [K04632]
  107529353: neuroendocrine secretory protein 55-like [K04632]
  GNAQ (107544926): guanine nucleotide-binding protein G(q) subunit alpha [K04634]
  GNA11 (107544328): guanine nucleotide-binding protein subunit alpha-11 [K04635]
  SP1 (107528307): transcription factor Sp1 [K04684]
  CDKN2B (107541193): cyclin-dependent kinase 4 inhibitor B [K04685]
  CACNA1C (107546425): voltage-dependent L-type calcium channel subunit alpha-1C isoform X1 [K04850]
  CACNA1D (107534931): voltage-dependent L-type calcium channel subunit alpha-1D isoform X1 [K04851]
  CACNA1F (107541372): LOW QUALITY PROTEIN: voltage-dependent L-type calcium channel subunit alpha-1F [K04853]
  CACNA1G (107529836): voltage-dependent T-type calcium channel subunit alpha-1G isoform X1 [K04854]
  CACNA1H (107533412): voltage-dependent T-type calcium channel subunit alpha-1H [K04855]
  CACNA1I (107531235): voltage-dependent T-type calcium channel subunit alpha-1I [K04856]
  CACNA1S (107536018): voltage-dependent L-type calcium channel subunit alpha-1S [K04857]
  KCNA4 (107531917): potassium voltage-gated channel subfamily A member 4 [K04877]
  KCNK2 (107546296): potassium channel subfamily K member 2 [K04913]
  KCNK3 (107534793): potassium channel subfamily K member 3 [K04914]
  ITPR1 (107529142): inositol 1,4,5-trisphosphate receptor type 1 [K04958]
  ITPR2 (107525255): inositol 1,4,5-trisphosphate receptor type 2 [K04959]
  ITPR3 (107541588): inositol 1,4,5-trisphosphate receptor type 3 [K04960]
  CRH (107532150): corticoliberin [K05256]
  PLCB4 (107536366): 1-phosphatidylinositol 4,5-bisphosphate phosphodiesterase beta-4 isoform X1 [K05858; EC 3.1.4.11]
  PLCB1 (107536369): 1-phosphatidylinositol 4,5-bisphosphate phosphodiesterase beta-1 [K05858; EC 3.1.4.11]
  PLCB3 (107539797): 1-phosphatidylinositol 4,5-bisphosphate phosphodiesterase beta-3 [K05858; EC 3.1.4.11]
  PLCB2 (107542967): 1-phosphatidylinositol 4,5-bisphosphate phosphodiesterase beta-2 [K05858; EC 3.1.4.11]
  CREB1 (107524712): cyclic AMP-responsive element-binding protein 1 isoform X1 [K05870]
  RB1 (107531399): retinoblastoma-associated protein isoform X1 [K06618]
  E2F3 (107539632): transcription factor E2F3 isoform X1 [K06620]
  CDKN2C (107538025): cyclin-dependent kinase inhibitor 2C [K06622]
  CDKN1B (107525363): cyclin-dependent kinase inhibitor 1B [K06624]
  CDKN1A (107545578): cyclin-dependent kinase inhibitor 1 [K06625]
  CCNE2 (107534117): G1/S-specific cyclin-E2 [K06626]
  CCNE1 (107535865): G1/S-specific cyclin-E1 isoform X1 [K06626]
  RAP1B (107526932): ras-related protein Rap-1b [K07836]
  RASD1 (107539199): RAS, dexamethasone-induced Ras-related protein 1 [K07843]
  ADCY1 (107526004): adenylate cyclase type 1 [K08041; EC 4.6.1.1]
  ADCY2 (107540528): adenylate cyclase type 2 [K08042; EC 4.6.1.1]
  ADCY3 (107534062): adenylate cyclase type 3 [K08043; EC 4.6.1.1]
  ADCY4 (107531740): adenylate cyclase type 4 [K08044; EC 4.6.1.1]
  ADCY5 (107527242): adenylate cyclase type 5 isoform X1 [K08045; EC 4.6.1.1]
  ADCY6 (107528232): adenylate cyclase type 6 isoform X1 [K08046; EC 4.6.1.1]
  ADCY7 (107531029): adenylate cyclase type 7 [K08047; EC 4.6.1.1]
  ADCY8 (107539500): adenylate cyclase type 8 isoform X1 [K08048; EC 4.6.1.1]
  ADCY9 (107535777): adenylate cyclase type 9 isoform X1 [K08049; EC 4.6.1.1]
  NR5A1 (107535479): steroidogenic factor 1 [K08560]
  CREB5 (107544390): cyclic AMP-responsive element-binding protein 5 isoform X1 [K09047]
  CREB3L3 (107525737): cyclic AMP-responsive element-binding protein 3-like protein 3 isoform X1 [K09048]
  CREB3L1 (107530327): cyclic AMP-responsive element-binding protein 3-like protein 1 [K09048]
  CREB3L4 (107543873): cyclic AMP-responsive element-binding protein 3-like protein 4 [K09048]
  CREB3L2 (107544136): cyclic AMP-responsive element-binding protein 3-like protein 2 isoform X1 [K09048]
  CREB3 (107544933): cyclic AMP-responsive element-binding protein 3 [K09048]
  ATF6B (107539006): cyclic AMP-dependent transcription factor ATF-6 beta isoform X1 [K09049]
  AHR (107540327): aryl hydrocarbon receptor isoform X1 [K09093]
  ARNT (107539126): aryl hydrocarbon receptor nuclear translocator isoform X1 [K09097]
  KMT2D (107528109): histone-lysine N-methyltransferase 2D [K09187; EC 2.1.1.354]
  PBX1 (107537943): pre-B-cell leukemia transcription factor 1 [K09355]
  E2F2 (107538329): transcription factor E2F2 [K09389]
  AGT (107524243): angiotensinogen [K09821]
  USP8 (107534880): ubiquitin carboxyl-terminal hydrolase 8 [K11839; EC 3.4.19.12]
  LDLR (107533280): low-density lipoprotein receptor isoform X1 [K12473]
  PDE11A (107534338): dual 3',5'-cyclic-AMP and -GMP phosphodiesterase 11A [K13298; EC 3.1.4.17, 3.1.4.35]
  SCARB1 (107529684): scavenger receptor class B member 1 [K13885]
  NCEH1 (107533528): neutral cholesterol ester hydrolase 1 [K14349; EC 3.1.1.-]
  RBBP5 (107538731): COMPASS component SWD1 [K14961]
  WDR5 (107524615): COMPASS component SWD3 [K14963]
  WDR5B (107527400): COMPASS component SWD3 [K14963]
  ASH2L (107535193): Set1/Ash2 histone methyltransferase complex subunit ASH2 [K14964]
  MEN1 (107533650): menin [K14970]
  ORAI1 (107529588): calcium release-activated calcium channel protein 1 [K16056]
  STAR (107535187): steroidogenic acute regulatory protein, mitochondrial [K16931]
  E2F1 (107527747): transcription factor E2F1 [K17454]
  AIPL1 (107528011): aryl-hydrocarbon-interacting protein-like 1 [K17767]
  AIP (107537438): AH receptor-interacting protein isoform X1 [K17767]
  PDE8B (107535074): high affinity cAMP-specific and IBMX-insensitive 3',5'-cyclic phosphodiesterase 8B [K18437; EC 3.1.4.53]
  PDE8A (107539243): high affinity cAMP-specific and IBMX-insensitive 3',5'-cyclic phosphodiesterase 8A [K18437; EC 3.1.4.53]
  MRAP (107533496): melanocortin-2 receptor accessory protein [K22398]
  ARMC5 (107544809): armadillo repeat-containing protein 5 [K22499]

Name of this pathway: Cushing syndrome - Miniopterus natalensis (Natal long-fingered bat)
KEGG pathway mna04934
Class: Human Diseases > Endocrine and metabolic disease
